Organism: Hamiltosporidium tvaerminnensis. Proteins placed by automatic annotation (unreviewed entries).

Member: tRNA 4-demethylwyosine synthase (AdoMet-dependent) (EC 4.1.3.44). Genes: CWI38_2211p0010 (A0A4V2JWQ5)
  N(1)-methylguanosine(37) in tRNA(Phe) + pyruvate + S-adenosyl-L-methionine = 4-demethylwyosine(37) in tRNA(Phe) + 5'-deoxyadenosine + L-methionine + CO2 + H2O [RHEA:36347]

Pathway: wybutosine-tRNA(Phe) biosynthesis (trna modification) in Hamiltosporidium tvaerminnensis.
